Ribosome 50S subunit in Frateuria aurantia DSM 6220

Genome GCF_000242255.2 (Gammaproteobacteria); 33 of 33 orthologous groups present.

- RplA, Ribosomal protein L1 (COG0081): FRAAU_RS03175 (WP_014402122.1, 235 aa)
- RplB, Ribosomal protein L2 (COG0090): FRAAU_RS03260 (WP_014402140.1, 273 aa)
- RplC, Ribosomal protein L3 (COG0087): FRAAU_RS03245 (WP_014402137.1, 213 aa)
- RplD, Ribosomal protein L4 (COG0088): FRAAU_RS03250 (WP_014402138.1, 200 aa)
- RplE, Ribosomal protein L5 (COG0094): FRAAU_RS03305 (WP_014402149.1, 179 aa)
- RplF, Ribosomal protein L6P/L9E (COG0097): FRAAU_RS03320 (WP_014402152.1, 175 aa)
- RplI, Ribosomal protein L9 (COG0359): FRAAU_RS09420 (WP_014403298.1, 149 aa)
- RplJ, Ribosomal protein L10 (COG0244): FRAAU_RS03180 (WP_014402123.1, 176 aa)
- RplK, Ribosomal protein L11 (COG0080): FRAAU_RS03170 (WP_014402121.1, 142 aa)
- RplL, Ribosomal protein L7/L12 (COG0222): FRAAU_RS03185 (WP_014402124.1, 123 aa)
- RplM, Ribosomal protein L13 (COG0102): FRAAU_RS01425 (WP_014401788.1, 142 aa)
- RplN, Ribosomal protein L14 (COG0093): FRAAU_RS03295 (WP_014402147.1, 122 aa)
- RplO, Ribosomal protein L15 (COG0200): FRAAU_RS03340 (WP_014402156.1, 143 aa)
- RplP, Ribosomal protein L16/L10AE (COG0197): FRAAU_RS03280 (WP_014402144.1, 137 aa)
- RplQ, Ribosomal protein L17 (COG0203): FRAAU_RS03370 (WP_014402162.1, 128 aa)
- RplR, Ribosomal protein L18 (COG0256): FRAAU_RS03325 (WP_174269755.1, 119 aa)
- RplS, Ribosomal protein L19 (COG0335): FRAAU_RS10640 (WP_014403533.1, 134 aa)
- RplT, Ribosomal protein L20 (COG0292): FRAAU_RS12110 (WP_014403814.1, 119 aa)
- RplU, Ribosomal protein L21 (COG0261): FRAAU_RS12975 (WP_014403967.1, 104 aa)
- RplV, Ribosomal protein L22 (COG0091): FRAAU_RS03270 (WP_014402142.1, 111 aa)
- RplW, Ribosomal protein L23 (COG0089): FRAAU_RS03255 (WP_014402139.1, 97 aa)
- RplX, Ribosomal protein L24 (COG0198): FRAAU_RS03300 (WP_014402148.1, 104 aa)
- RplY, Ribosomal protein L25 (general stress protein Ctc) (COG1825): FRAAU_RS02975 (WP_014402087.1, 212 aa)
- RpmA, Ribosomal protein L27 (COG0211): FRAAU_RS12970 (WP_014403966.1, 85 aa)
- RpmB, Ribosomal protein L28 (COG0227): FRAAU_RS15615 (WP_014404488.1, 78 aa)
- RpmC, Ribosomal protein L29 (COG0255): FRAAU_RS03285 (WP_014402145.1, 61 aa)
- RpmD, Ribosomal protein L30/L7E (COG1841): FRAAU_RS03335 (WP_014402155.1, 62 aa)
- RpmE, Ribosomal protein L31 (COG0254): FRAAU_RS13775 (WP_014404125.1, 84 aa)
- RpmF, Ribosomal protein L32 (COG0333): FRAAU_RS06890 (WP_014402828.1, 64 aa)
- RpmG, Ribosomal protein L33 (COG0267): FRAAU_RS15620 (WP_014404489.1, 55 aa)
- RpmH, Ribosomal protein L34 (COG0230): FRAAU_RS16245 (WP_014404614.1, 44 aa)
- RpmI, Ribosomal protein L35 (COG0291): FRAAU_RS12115 (WP_014403815.1, 65 aa)
- RpmJ, Ribosomal protein L36 (COG0257): FRAAU_RS06695 (WP_008215056.1, 41 aa)
